Organism: Aquilegia oxysepala
Source: MapMan bin assignment (PLAZA 5.0)

Genes assigned to this bin (3):
- Aqoxy2G03646
- Aqoxy5G03855
- Aqoxy5G03856

MapMan bin: Photosynthesis > CAM/C4 photosynthesis > NAD-dependent malate dehydrogenase
Identifier: 1.4.2
Parent bin: Photosynthesis > CAM/C4 photosynthesis
